# Photosynthesis > photophosphorylation > chlororespiration > NADH dehydrogenase-like (NDH) complex > subcomplex A > component NdhL

Organism: Amborella trichopoda
Source: MapMan bin assignment (PLAZA 5.0)

Genes assigned to this bin (1):
- ATR0564G098

Identifier: 1.1.8.1.2.5
Parent bin: Photosynthesis > photophosphorylation > chlororespiration > NADH dehydrogenase-like (NDH) complex > subcomplex A
